Organism: Mus musculus (translated from human by orthology)

Regulation collected from pathway and interaction resources:
- E2f4 (Transcription factor E2F4) regulates transcription of [this gene product] [HTRIdb; PMID 17531812]

Target: Prr23a2
Identifier: D3YWX5